Organism: Muntiacus muntjak. Proteins placed by automatic annotation (unreviewed entries).

Member: deoxyhypusine monooxygenase (EC 1.14.99.29). Genes: DOHH (FD754_006728, A0A5N3WL72)
  [eIF5A protein]-deoxyhypusine + AH2 + O2 = [eIF5A protein]-hypusine + A + H2O [RHEA:14101]

Pathway: eIF5A hypusination (protein modification) in Muntiacus muntjak.
